MapMan bin: Protein biosynthesis > organelle machinery > mitochondrial ribosome > large ribosomal subunit proteome > component mtRPL29
Species: Micromonas commoda
Database: MapMan bin assignment (PLAZA 5.0)
Identifier: 17.7.1.1.26
Parent bin: Protein biosynthesis > organelle machinery > mitochondrial ribosome > large ribosomal subunit proteome

Genes assigned to this bin (1):
- MCO15G004
